Organism: Pseudoalteromonas byunsanensis. Proteins placed by automatic annotation (unreviewed entries).

Sub-pathway: protoheme from protoporphyrin-IX
Step 1 of 1: protoporphyrin ferrochelatase (EC 4.98.1.1); coproporphyrin ferrochelatase (EC 4.99.1.9). Genes: hemH (BIW53_18770, A0A1S1N212)
  heme b + 2 H(+) = protoporphyrin IX + Fe(2+) [RHEA:22584]
  Fe-coproporphyrin III + 2 H(+) = coproporphyrin III + Fe(2+) [RHEA:49572]

Pathway: protoheme biosynthesis (porphyrin-containing compound metabolism) in Pseudoalteromonas byunsanensis.
